Organism: Rubrobacter marinus. Proteins placed by automatic annotation (unreviewed entries).

Sub-pathway: prephenate from chorismate
Step 1 of 1: chorismate mutase (EC 5.4.99.5); prephenate dehydratase (EC 4.2.1.51). Genes: pheA (GBA65_11910, A0A6G8Q2R8)
  chorismate = prephenate [RHEA:13897]
  prephenate + H(+) = 3-phenylpyruvate + CO2 + H2O [RHEA:21648]

Pathway: prephenate biosynthesis (metabolic intermediate biosynthesis) in Rubrobacter marinus.
